L-isoleucine biosynthesis in Candidatus Thiodiazotropha endolucinida

Class: Amino-acid biosynthesis. Proteins placed by automatic annotation (unreviewed entries).

Sub-pathway: 2-oxobutanoate from L-threonine
Step 1 of 1: threonine ammonia-lyase (EC 4.3.1.19). Genes: ilvA (CODIS_17400, A0A7Z1AGC2)
  L-threonine = 2-oxobutanoate + NH4(+) [RHEA:22108]

Sub-pathway: L-isoleucine from 2-oxobutanoate
Step 1 of 4: acetolactate synthase (EC 2.2.1.6). Genes: ilvH (CODIS_05790, A0A7Z0VNI3), ilvI (CODIS_05800, A0A7Z0VPS6)
  2 pyruvate + H(+) = (2S)-2-acetolactate + CO2 [RHEA:25249]
Step 2 of 4: ketol-acid reductoisomerase (NADP(+)) (EC 1.1.1.86); ketol-acid reductoisomerase [NAD(P)(+)] (EC 1.1.1.383). Genes: ilvC (CODIS_05780, A0A7Z0VNJ9)
  (2R)-2,3-dihydroxy-3-methylbutanoate + NADP(+) = (2S)-2-acetolactate + NADPH + H(+) [RHEA:22068]
  (2R,3R)-2,3-dihydroxy-3-methylpentanoate + NADP(+) = (S)-2-ethyl-2-hydroxy-3-oxobutanoate + NADPH + H(+) [RHEA:13493]
Step 3 of 4: dihydroxy-acid dehydratase (EC 4.2.1.9). Genes: ilvD (CODIS_13700, A0A7Z0VMK1)
  (2R)-2,3-dihydroxy-3-methylbutanoate = 3-methyl-2-oxobutanoate + H2O [RHEA:24809]
  (2R,3R)-2,3-dihydroxy-3-methylpentanoate = (S)-3-methyl-2-oxopentanoate + H2O [RHEA:27694]
Step 4 of 4: branched-chain-amino-acid transaminase (EC 2.6.1.42). Genes: ilvE (CODIS_17160, A0A7Z0VLU5)
  L-leucine + 2-oxoglutarate = 4-methyl-2-oxopentanoate + L-glutamate [RHEA:18321]
  L-isoleucine + 2-oxoglutarate = (S)-3-methyl-2-oxopentanoate + L-glutamate [RHEA:24801]
  L-valine + 2-oxoglutarate = 3-methyl-2-oxobutanoate + L-glutamate [RHEA:24813]
